Sulfur relay system - Mycolicibacterium sp. HK-90
KEGG pathway myh04122
Organism: Mycolicibacterium sp. HK-90 (Prokaryotes > Bacteria > Actinomycetota > Mycolicibacterium)
Genes are placed on KEGG's reference pathway by orthology. The organism may not use every step.
Class: Genetic Information Processing > Folding, sorting and degradation

Ubiquitin and ubiquitin-like proteins (Ubls) are signalling messengers that control many cellular functions, such as cell proliferation, apoptosis, and DNA repair. It is suggested that Ub-protein modification evolved from prokaryotic sulfurtransfer systems. Molybdenum cofactor (Moco) and thiamin are sulfur-containing cofactors whose biosynthesis includes a key sulfur transfer step that uses unique sulfur carrier proteins, MoaD and ThiS. Ubiquitin, MoaD, and ThiS are all structurally related proteins whose C-termini are activated through adenylation by homologous E1-like enzymes. s2T biosynthesis may share similar chemistry with Moco and thiamin synthesis. In Saccharomyces cerevisiae, Urm1 and Uba4 function as part of a ubl protein conjugation system, though they have sequence homology to bacterial sulfur-transfer enzymes and the ability to function in sulfur transfer.

## Interactions and regulation (reference wiring, genes placed by orthology)
* QU592_10955 [iscS] activates QU592_08855 [TST]/QU592_15340 [TST]/QU592_26330 [TST].
* QU592_21935 [moaD]/QU592_25925 [moaD] binds moeZ.
* QU592_21935 [moaD]/QU592_25925 [moaD] activates QU592_25935 [MOCS2B].
* QU592_10955 [iscS] activates moeZ.

## Genes
* QU592_10955: cysteine desulfurase family protein [K04487; EC 2.8.1.7]
* QU592_08855: sulfurtransferase [K01011; EC 2.8.1.1, 2.8.1.2]
* QU592_15340: sulfurtransferase [K01011; EC 2.8.1.1, 2.8.1.2]
* QU592_26330: sulfurtransferase [K01011; EC 2.8.1.1, 2.8.1.2]
* mnmA (QU592_10960): (GenBank) tRNA 2-thiouridine(34) synthase MnmA [K00566; EC 2.8.1.13]
* QU592_25935: molybdenum cofactor biosynthesis protein MoaE [K03635; EC 2.8.1.12]
* moaA (QU592_25920): (GenBank) GTP 3',8-cyclase MoaA [K03639; EC 4.1.99.22]
* QU592_21935: MoaD/ThiS family protein [K03636]
* QU592_25925: MoaD/ThiS family protein [K03636]
* moeZ (QU592_09365): (GenBank) adenylyltransferase/sulfurtransferase MoeZ [K21147; EC 2.7.7.80, 2.7.7.-, 2.8.1.11, 2.8.1.-]
* moaC (QU592_25945): (GenBank) cyclic pyranopterin monophosphate synthase MoaC [K03637; EC 4.6.1.17]
* thiS (QU592_04170): (GenBank) sulfur carrier protein ThiS [K03154]
* QU592_21930: cysteine synthase [K21148; EC 2.5.1.113]
* QU592_21940: M67 family metallopeptidase [K21140; EC 3.13.1.6]
